One subsystem of EMBL GEMs Microbacterium azadirachtae ARN176, a genome-scale metabolic model of Microbacterium azadirachtae ARN176: 4 reactions and 3 genes.
The model file names no subsystems; reactions are grouped by the subsystem or pathway that their identifiers have in BiGG, VMH, KEGG or MetaCyc, so a group may be only a fragment of its pathway.

reaction | equation | compartment | EC | gene rule | PMID
Glycine C acetyltransferase  irreversible | L-2-Amino-3-oxobutanoate + CoA -> Acetyl-CoA + Glycine | cytosol | 2.3.1.37 | WP_045272541.1 | -
HSDx | L-Homoserine + NAD+ <-> L-Aspartate 4-semialdehyde + H+ + NADH | cytosol | 1.1.1.3 | WP_045273881.1 | -
L-allo-Threonine Aldolase | L-Allo-threonine -> Acetaldehyde + Glycine | cytosol | 4.1.2.5 | WP_045272898.1 | -
Threonine aldolase | L-Threonine -> Acetaldehyde + Glycine | cytosol | 4.1.2.5 | WP_045272898.1 | -

Genes: WP_045272541.1, WP_045273881.1, WP_045272898.1

Subsystem: Glycine, serine, alanine, and threonine metabolism